Tricarboxylic acid cycle in Lautropia mirabilis ATCC 51599

Class: Carbohydrate metabolism. Proteins placed by automatic annotation (unreviewed entries).

Sub-pathway: isocitrate from oxaloacetate
Step 1 of 2: citrate synthase (unknown stereospecificity) (EC 2.3.3.16); citrate (Si)-synthase (EC 2.3.3.1). Genes: gltA (HMPREF0551_0792, E7RWC9)
  oxaloacetate + acetyl-CoA + H2O = citrate + CoA + H(+) [RHEA:16845]
Step 2 of 2: aconitate hydratase (EC 4.2.1.3); 2-methylisocitrate dehydratase (EC 4.2.1.99). Genes: acnA (HMPREF0551_0803, E7RWE0), acnB (HMPREF0551_2270, E7S006)
  citrate = D-threo-isocitrate [RHEA:10336]
  (2S,3R)-3-hydroxybutane-1,2,3-tricarboxylate = 2-methyl-cis-aconitate + H2O [RHEA:17941]

Sub-pathway: succinate from succinyl-CoA (ligase route)
Step 1 of 1: succinate--CoA ligase (ADP-forming) (EC 6.2.1.5); succinate--CoA ligase (GDP-forming) (EC 6.2.1.4). Genes: sucC (HMPREF0551_0032, E7RU66), sucD (HMPREF0551_0033, E7RU67)
  succinate + ATP + CoA = succinyl-CoA + ADP + phosphate [RHEA:17661]
  GTP + succinate + CoA = succinyl-CoA + GDP + phosphate [RHEA:22120]

Sub-pathway: fumarate from succinate (eukaryal route)
Step 1 of 1: succinate dehydrogenase (EC 1.3.5.1). Genes: sdhA (HMPREF0551_0795, E7RWD2)
  a quinone + succinate = fumarate + a quinol [RHEA:40523]

Sub-pathway: (S)-malate from fumarate
Step 1 of 1: fumarate hydratase (EC 4.2.1.2). Genes: fumC (HMPREF0551_1505, E7RXT4)
  (S)-malate = fumarate + H2O [RHEA:12460]

Not placed at a step:
Other members. Genes: sdhD (HMPREF0551_0796, E7RWD3)
